AGORA2 Corynebacterium jeikeium Cj30184 10: Urea cycle
Organism: Corynebacterium jeikeium Cj30184 10
6 reactions and 4 genes.

- Acetyl-CoA + L-glutamate => N-acetyl-L-glutamate(2-) + Coenzyme A + proton in the cytosol. N-acetylglutamate synthase (EC 2.3.1.1), encoded by JQ45_RS00685.
- 2-acetamido-5-oxopentanoate + Nicotinamide adenine dinucleotide phosphate + hydrogenphosphate <=> N-acetyl-L-gamma-glutamyl phosphate(3-) + proton + Nicotinamide adenine dinucleotide phosphate - reduced in the cytosol. N-acetyl-g-glutamyl-phosphate reductase (EC 1.2.1.38), encoded by JQ45_RS00680.
- L-arginine + Water => Ornithine + Urea in the cytosol. Arginase (EC 3.5.3.1), encoded by JQ45_RS11445.
- Carbamoyl phosphate + Ornithine <=> L-citrulline + proton + hydrogenphosphate in the cytosol. ornithine carbamoyltransferase (EC 2.1.3.3), encoded by JQ45_RS00700.
- proton + Ornithine => Carbon dioxide + Putrescine in the cytosol. Ornithine Decarboxylase (EC 4.1.1.17), no gene assigned.
- L-Glutamate 5-semialdehyde => 1-Pyrroline-5-carboxylate + Water + proton in the cytosol. L-Glutamate 5-Semialdehyde Dehydratase (Spontaneous), no gene assigned.

Genes: JQ45_RS00685, JQ45_RS00680, JQ45_RS11445, JQ45_RS00700